Pathway: Homologous recombination - Budorcas taxicolor (takin)
KEGG pathway btax03440
Organism: Budorcas taxicolor (takin) (Eukaryotes > Animals > Mammals > Artiodactyla)
Genes are placed on KEGG's reference pathway by orthology. The organism may not use every step.
Class: Genetic Information Processing > Replication and repair

[Interactions and regulation (reference wiring, genes placed by orthology)]
  ATM phosphorylates BRCA1.
  BRCA1 binds BRIP1, BARD1, RBBP8, PALB2 and ABRAXAS1.
  BRCA1 is linked to BRCA2 (relation type not given).
  RBBP8 binds MRE11.
  BRIP1 binds TOPBP1.
  PALB2 binds BRCA2.
  RAD50 binds MRE11 and RBBP8.
  RAD50 is linked to NBN (relation type not given).
  BABAM1 binds BABAM2, BRCC3/128052042 [BRCC3] and ABRAXAS1.
  BABAM1 is linked to UIMC1 (relation type not given).
  SYCP3 inhibits BRCA2.

[Genes]
  PNPT1 (128056023): polyribonucleotide nucleotidyltransferase 1, mitochondrial [K00962; EC 2.7.7.8]
  CDK1 (128048047): cyclin-dependent kinase 1 [K02087; EC 2.7.11.22, 2.7.11.23]
  CDK2 (128047622): cyclin-dependent kinase 2 isoform X1 [K02206; EC 2.7.11.22]
  MCM5 (128047936): DNA replication licensing factor MCM5 [K02209; EC 5.6.2.3]
  MCM7 (128064551): DNA replication licensing factor MCM7 isoform X1 [K02210; EC 5.6.2.3]
  MCM4 (128059349): DNA replication licensing factor MCM4 [K02212; EC 5.6.2.3]
  CHEK1 (128068939): LOW QUALITY PROTEIN: serine/threonine-protein kinase Chk1 [K02216; EC 2.7.11.1]
  POLD1 (128063355): LOW QUALITY PROTEIN: DNA polymerase delta catalytic subunit [K02327; EC 2.7.7.7]
  POLD2 (128047084): DNA polymerase delta subunit 2 [K02328]
  MCM2 (128045312): DNA replication licensing factor MCM2 [K02540; EC 5.6.2.3]
  MCM3 (128055494): LOW QUALITY PROTEIN: DNA replication licensing factor MCM3 [K02541; EC 5.6.2.3]
  MCM6 (128071518): DNA replication licensing factor MCM6 [K02542; EC 5.6.2.3]
  RAD1 (128066193): cell cycle checkpoint protein RAD1 [K02830; EC 3.1.11.2]
  SSBP1 (128046400): single-strand DNA-binding protein [K03111]
  128046818: single-strand DNA-binding protein [K03111]
  TOP3B (128062172): DNA topoisomerase 3-beta-1 isoform X1 [K03165; EC 5.6.2.1]
  TOP3A (128064962): DNA topoisomerase 3-alpha [K03165; EC 5.6.2.1]
  POLD3 (128060165): DNA polymerase delta subunit 3 [K03504]
  POLD4 (128068999): DNA polymerase delta subunit 4 [K03505]
  128049822: LOW QUALITY PROTEIN: cellular tumor antigen p53-like [K04451]
  TP53 (128064672): cellular tumor antigen p53 [K04451]
  RAD51 (128054374): DNA repair protein RAD51 homolog 1 [K04482]
  ATM (128060504): serine-protein kinase ATM [K04728; EC 2.7.11.1]
  ATR (128053092): serine/threonine-protein kinase ATR [K06640; EC 2.7.11.1]
  CHEK2 (128062388): serine/threonine-protein kinase Chk2 [K06641; EC 2.7.11.1]
  128071171: serine\/threonine-protein kinase Chk2 [K06641; EC 2.7.11.1]
  RAD17 (128066125): cell cycle checkpoint protein [K06662]
  RPA1 (128064667): replication factor A1 [K07466]
  MLH1 (128060723): DNA mismatch repair protein Mlh1 isoform X1 [K08734]
  MSH6 (128055491): DNA mismatch repair protein MSH6 [K08737]
  BRCA2 (128057667): breast cancer type 2 susceptibility protein [K08775]
  MUS81 (128068803): crossover junction endonuclease MUS81 [K08991; EC 3.1.22.-]
  SLX4 (128066154): structure-specific endonuclease subunit SLX4 (BTB/POZ domain-containing protein 12) [K10484]
  UBE2N (128048831): ubiquitin-conjugating enzyme E2 N [K10580; EC 2.3.2.23]
  HERC2 (128043688): E3 ubiquitin-protein ligase HERC2 [K10595; EC 2.3.2.26]
  BRCA1 (128065278): breast cancer type 1 susceptibility protein [K10605; EC 2.3.2.27]
  RAD18 (128055066): E3 ubiquitin-protein ligase RAD18 [K10627; EC 2.3.2.27]
  RNF8 (128055507): E3 ubiquitin-protein ligase RNF8 isoform X1 [K10667; EC 2.3.2.27]
  BARD1 (128043553): BRCA1-associated RING domain protein 1 [K10683]
  UBE2V1 (128058169): ubiquitin-conjugating enzyme E2 variant [K10704]
  UBE2V2 (128059364): ubiquitin-conjugating enzyme E2 variant [K10704]
  TOPBP1 (128046981): topoisomerase (DNA) II binding protein 1 [K10728]
  RECQL4 (128059249): ATP-dependent DNA helicase Q4 [K10730; EC 5.6.2.4]
  RPA2 (128068426): replication factor A2 [K10739]
  RPA3 (128046740): replication factor A3 [K10740]
  128065218: replication factor A3 [K10740]
  RPA4 (128069815): replication factor A4 [K10741]
  DNA2 (128048601): DNA replication ATP-dependent helicase\/nuclease DNA2 [K10742; EC 5.6.2.3, 3.1.-.-]
  EXO1 (128061605): exonuclease 1 [K10746; EC 3.1.-.-]
  LIG1 (128063057): DNA ligase 1 [K10747; EC 6.5.1.1, 6.5.1.6, 6.5.1.7]
  MRE11 (128060244): double-strand break repair protein MRE11 [K10865]
  RAD50 (128051214): DNA repair protein RAD50 [K10866; EC 3.6.-.-]
  NBN (128059402): nibrin [K10867]
  RAD51B (128054106): RAD51-like protein 1 [K10869]
  RAD51C (128065397): RAD51-like protein 2 [K10870]
  RAD51D (128064987): RAD51-like protein 3 [K10871]
  RAD52 (128047600): DNA repair and recombination protein RAD52 [K10873]
  RAD54L (128044704): DNA repair and recombination protein RAD54 and RAD54-like protein [K10875; EC 5.6.2.-]
  RAD54B (128059492): DNA repair and recombination protein RAD54B [K10877; EC 5.6.2.-]
  XRCC2 (128047007): DNA-repair protein XRCC2 [K10879]
  XRCC3 (128066620): DNA-repair protein XRCC3 [K10880]
  FANCM (128066822): fanconi anemia group M protein [K10896]
  PALB2 (128067336): partner and localizer of BRCA2 [K10897]
  WRN (128068328): bifunctional 3'-5' exonuclease\/ATP-dependent helicase WRN [K10900; EC 5.6.2.4]
  BLM (128066811): recQ-like DNA helicase BLM [K10901; EC 5.6.2.4]
  RECQL5 (128064653): ATP-dependent DNA helicase Q5 [K10902; EC 5.6.2.4]
  HUS1 (128046685): checkpoint protein HUS1 [K10903]
  ATRIP (128046742): ATR interacting protein [K10905]
  RMI1 (128052718): RecQ-mediated genome instability protein 1 [K10990]
  RAD9A (128068502): cell cycle checkpoint control protein RAD9A isoform X1 [K10994; EC 3.1.11.2]
  RTEL1 (128058027): regulator of telomere elongation helicase 1 isoform X1 [K11136; EC 5.6.2.3]
  128045052: histone H2A type 2-B [K11251]
  128045053: histone H2A type 2-C [K11251]
  128045090: histone H2A type 2-A [K11251]
  128045433: histone H2A type 2-A [K11251]
  128046489: histone H2A.V [K11251]
  128047881: core histone macro-H2A.2 [K11251]
  128047902: histone H2A.J [K11251]
  128049643: histone H2A.Z [K11251]
  128050576: core histone macro-H2A.1 isoform X1 [K11251]
  128050946: histone H2A type 3 [K11251]
  128052350: histone H2A.V [K11251]
  128055097: histone H2A type 1 [K11251]
  128055179: histone H2B type 1-M-like [K11251]
  128055181: histone H2B type 1-M-like [K11251]
  128055192: histone H2A type 1-C [K11251]
  128055193: histone H2A type 1 [K11251]
  128055194: histone H2A type 1-B [K11251]
  128055195: histone H2A type 1 [K11251]
  128055196: histone H2A type 1-B [K11251]
  128055197: histone H2A type 1 [K11251]
  128055201: histone H2A type 1-H [K11251]
  128055916: histone H2A type 1 [K11251]
  128055917: histone H2A type 1-D [K11251]
  128056795: histone H2A type 1-A-like [K11251]
  128060434: histone H2AX [K11251]
  128070536: histone H2A-Bbd type 1 [K11251]
  128070565: histone H2A-Bbd type 1-like [K11251]
  PDS5A (128049604): sister chromatid cohesion protein PDS5 homolog A [K11267]
  PDS5B (128057665): sister chromatid cohesion protein PDS5 homolog B [K11267]
  128047507: histone H1.10 [K11275]
  128047863: histone H1.0 [K11275]
  H1-2 (128055182): histone H1.2 [K11275]
  128055183: histone H1.3 [K11275]
  H1-4 (128055184): histone H1.4 [K11275]
  128055185: histone H1.4-like [K11275]
  H1-6 (128055186): histone H1t [K11275]
  H1-5 (128055915): histone H1.5 [K11275]
  H1-1 (128056480): histone H1.1 [K11275]
  128052042: LOW QUALITY PROTEIN: lys-63-specific deubiquitinase BRCC36-like [K11864; EC 3.4.19.-]
  BRCC3 (128069875): lys-63-specific deubiquitinase BRCC36 [K11864; EC 3.4.19.-]
  BABAM2 (128055405): BRISC and BRCA1-A complex member 2 isoform X1 [K12173]
  SLX1A (128064973): structure-specific endonuclease subunit SLX1 [K15078; EC 3.6.1.-]
  PIF1 (128054506): ATP-dependent DNA helicase PIF1 [K15255; EC 5.6.2.3]
  GEN1 (128056704): holliday junction resolvase GEN1/YEN1 [K15338; EC 3.1.-.-]
  BRIP1 (128065253): Fanconi anemia group J protein [K15362; EC 5.6.2.3]
  RMI2 (128043767): RecQ-mediated genome instability protein 2 [K15365]
  PIAS4 (128050831): E3 SUMO-protein ligase PIAS4 [K16065; EC 2.3.2.27]
  SYCP3 (128047485): synaptonemal complex protein 3 [K19528]
  RBBP8 (128067335): DNA endonuclease RBBP8 [K20773; EC 3.1.-.-]
  ABRAXAS1 (128049811): BRCA1-A complex subunit Abraxas [K20774]
  UIMC1 (128050715): BRCA1-A complex subunit RAP80 [K20775]
  BABAM1 (128051089): BRISC and BRCA1-A complex member 1 isoform X1 [K20776]
  RNF168 (128055678): E3 ubiquitin-protein ligase RNF168 [K20779; EC 2.3.2.31]
  MDC1 (128055935): mediator of DNA damage checkpoint protein 1 [K20780]
  TP53BP1 (128066423): tumor suppressor p53-binding protein 1 [K20915]
  NSMCE2 (128059361): E3 SUMO-protein ligase NSE2 [K22756; EC 2.3.2.-]
  FIGNL1 (128047025): fidgetin-like protein 1 [K22766; EC 5.6.2.-]
  SMC5 (128052026): structural maintenance of chromosomes protein 5 [K22803]
  SMC6 (128056194): structural maintenance of chromosomes protein 6 [K22804]
  SPIDR (128059430): DNA repair-scaffolding protein [K22806]
  NSMCE1 (128071436): non-structural maintenance of chromosomes element 1 homolog [K22817; EC 2.3.2.27]
  NSMCE3 (128066648): non-structural maintenance of chromosomes element 3 [K22823]
  NSMCE4A (128067921): non-structural maintenance of chromosomes element 4 [K22825]
  ZSWIM7 (128064659): zinc finger SWIM domain-containing protein 7 [K25770]
